Organism: Quercus suber

Inferred computationally, by protein orthology, from the curated rice pathway; names of forms and residue numbers follow that pathway's proteins.

Steps (the source gives no order; links and order are inferred where one step's product is used by another):

Step 1. PIN2 [endosome] PIN2 [plasma membrane]
Inputs: Homologues of PIN2 [endosome]
Outputs: Homologues of PIN2 [plasma membrane]
Activated by: VLN2 (gene-CFP56_26413) [cytosol]
Where:
  Homologues of PIN2 = any of PIN2 (LOC111982962), PIN2 (gene-CFP56_46927), PIN2 (LOC111982976)
Followed by: step 2

Step 2. Auxin efflux transport (plasma membrane)
Inputs: IAA(-) [cytosol]
Outputs: IAA(-) [periplasmic space]
Catalysed by: Homologues of PIN2 [plasma membrane]
Where:
  IAA(-) = indole-3-acetate
Follows, from another pathway: Polar auxin transport

Genes (4): LOC111982962, LOC111982976, gene-CFP56_26413, gene-CFP56_46927

Name of the pathway: Gravity sensing and statolith sedimentation
Plant Reactome R-QSU-9924494; GO: gravitropism (GO:0009630)

Part of: Root gravitropism; Shoot gravitropism: development, growth, and architecture of shoot in response to gravity